A KEGG organism pathway
Organism: Neisseria cinerea (Prokaryotes > Bacteria > Betaproteobacteria > Neisseria)
Genes are placed on KEGG's reference pathway by orthology. The organism may not use every step.

## Genes
secD (NCTC10294_00262): preprotein translocase subunit SecD [K03072]
secF (NCTC10294_00263): preprotein translocase subunit SecF [K03074]
secE (NCTC10294_01647): preprotein translocase subunit SecE [K03073]
secG (NCTC10294_00026): protein-export integral membrane protein [K03075]
secY (NCTC10294_01681): preprotein translocase subunit SecY [K03076]
yajC (NCTC10294_00261): preprotein translocase subunit YajC [K03210]
yidC (NCTC10294_01802): inner membrane protein translocase component YidC [K03217]
secA_2 (NCTC10294_01011): preprotein translocase subunit SecA [K03070; EC 7.4.2.8]
pilA (NCTC10294_01595): regulatory protein PilA [K03110]
secB (NCTC10294_00166): preprotein translocase subunit SecB [K03071]
ffh (NCTC10294_01480): signal recognition particle protein [K03106; EC 3.6.5.4]
tatA (NCTC10294_00256): twin arginine translocase A [K03116]
tatB (NCTC10294_00255): sec-independent protein translocase component [K03117]
tatC (NCTC10294_00254): sec-independent protein translocase component [K03118]

Name of this pathway: Bacterial secretion system - Neisseria cinerea
KEGG pathway ncz03070
Class: Environmental Information Processing > Membrane transport

Gram-negative bacteria secrete a wide range of proteins whose functions include biogenesis of organelles, such as pilli and flagella, nutrient acquisition, virulence, and efflux of drugs and other toxins. Six distinct secretion systems have been shown to mediate protein export through the inner and outer membranes of Gram-negative bacteria. These pathways are highly conserved throughout the Gram-negative bacterial species. In Gram-positive bacteria, secreted proteins are commonly translocated across the single membrane by the Sec pathway or the two-arginine (Tat) pathway.
